# Cationic antimicrobial peptide (CAMP) resistance - Vibrio rotiferianus
KEGG pathway vro01503
Organism: Vibrio rotiferianus (Prokaryotes > Bacteria > other Gammaproteobacteria > Vibrio)
Projected from a reference pathway through KEGG orthologs, so not all of it need apply to this organism.
Class: Human Diseases > Drug resistance: antimicrobial

[Interactions and regulation (reference wiring, genes placed by orthology)]
- C18G peptide activates BSZ04_23210 [phoQ].
- BSZ04_23210 [phoQ] activates BSZ04_23205 [phoP].
- BSZ04_13690 [sapA] binds BSZ04_13685 [sapB].
- BSZ04_09055 [cpxA] activates BSZ04_05125 [cpxR]/BSZ04_09060 [cpxR].
- BSZ04_05125 [cpxR]/BSZ04_09060 [cpxR] induces expression of BSZ04_09290 [amiABC], BSZ04_02415 [ldtA_B_C_E], BSZ04_21305 [degP], BSZ04_01990 [dsbA]/BSZ04_23490 [dsbA] and BSZ04_11730 [PPIA].
- BSZ04_13675 [sapD] binds BSZ04_13685 [sapB].
- BSZ04_13670 [sapF] binds BSZ04_13680 [sapC].
- BSZ04_07260 [acrA] group (BSZ04_07260 [acrA], BSZ04_16550 [acrA], BSZ04_17675 [acrA], BSZ04_18475 [acrA], BSZ04_23060 [acrA]) binds BSZ04_07265 [acrB] group (BSZ04_07265 [acrB], BSZ04_17670 [acrB], BSZ04_18470 [acrB], BSZ04_23065 [acrB]).
- The complex of BSZ04_07260 [acrA] group + BSZ04_07265 [acrB] group binds BSZ04_07560 [tolC] group (BSZ04_07560 [tolC], BSZ04_15395 [tolC], BSZ04_17555 [tolC], BSZ04_21345 [tolC]).
- BSZ04_11980 [lpxA] activates KDO2-lipid A.

[Genes]
- BSZ04_23210: ATPase [K07637; EC 2.7.13.3]
- BSZ04_23205: DNA-binding response regulator [K07660]
- BSZ04_02035: phosphoethanolamine transferase [K03760; EC 2.7.8.43]
- BSZ04_13690: ABC transporter substrate-binding protein [K19226]
- BSZ04_13685: peptide ABC transporter permease [K19227]
- BSZ04_13680: peptide ABC transporter permease [K19228]
- BSZ04_13675: peptide ABC transporter ATP-binding protein [K19229]
- BSZ04_13670: peptide ABC transporter ATP-binding protein [K19230]
- BSZ04_09055: two-component system sensor histidine kinase CpxA [K07640; EC 2.7.13.3]
- BSZ04_05125: DNA-binding response regulator [K07662]
- BSZ04_09060: DNA-binding response regulator [K07662]
- BSZ04_09290: N-acetylmuramoyl-L-alanine amidase [K01448; EC 3.5.1.28]
- BSZ04_02415: peptidase [K19236]
- BSZ04_21305: serine endoprotease DegQ [K04771; EC 3.4.21.107]
- BSZ04_01990: thiol:disulfide interchange protein [K03673; EC 1.8.4.15]
- BSZ04_23490: thiol:disulfide interchange protein [K03673; EC 1.8.4.15]
- BSZ04_11730: peptidyl-prolyl cis-trans isomerase [K03767; EC 5.2.1.8]
- BSZ04_07260: efflux transporter periplasmic adaptor subunit [K03585]
- BSZ04_16550: efflux transporter periplasmic adaptor subunit [K03585]
- BSZ04_17675: efflux transporter periplasmic adaptor subunit [K03585]
- BSZ04_18475: efflux transporter periplasmic adaptor subunit [K03585]
- BSZ04_23060: efflux transporter periplasmic adaptor subunit [K03585]
- BSZ04_07265: RND transporter [K18138]
- BSZ04_17670: multidrug efflux RND transporter permease [K18138]
- BSZ04_18470: multidrug transporter AcrB [K18138]
- BSZ04_23065: transporter [K18138]
- BSZ04_07560: hypothetical protein [K12340]
- BSZ04_15395: hypothetical protein [K12340]
- BSZ04_17555: hypothetical protein [K12340]
- BSZ04_21345: outer membrane channel protein TolC [K12340]
- BSZ04_11980: acyl-[acyl-carrier-protein]--UDP-N-acetylglucosamine O-acyltransferase [K00677; EC 2.3.1.129]
